Organism: Rubellimicrobium thermophilum DSM 16684. Proteins placed by automatic annotation (unreviewed entries).

Sub-pathway: sirohydrochlorin from precorrin-2
Step 1 of 1: precorrin-2 dehydrogenase (EC 1.3.1.76). Genes: ruthe_03154 (S9QMM3), ruthe_00129 (S9SMT3)
  precorrin-2 + NAD(+) = sirohydrochlorin + NADH + 2 H(+) [RHEA:15613]

Not placed at a step:
Other members. Genes: ruthe_01255 (S9S8E4)

Pathway: siroheme biosynthesis (porphyrin-containing compound metabolism) in Rubellimicrobium thermophilum DSM 16684.
